Secondary metabolism > terpenoids > methylerythritol phosphate (MEP) pathway > 2-C-methyl-D-erythritol 2,4-cyclodiphosphate synthase
Beta vulgaris subsp. vulgaris, MapMan bin assignment (MapMan store resource 534)

Identifier: 9.1.2.6
Parent bin: Secondary metabolism > terpenoids > methylerythritol phosphate (MEP) pathway

Genes assigned to this bin (1):
- bv5_099910_warg
